Lipid IV(A) biosynthesis in Candidatus Uabimicrobium amorphum

Class: Glycolipid biosynthesis. Proteins placed by automatic annotation (unreviewed entries).

Sub-pathway: lipid IV(A) from (3R)-3-hydroxytetradecanoyl-[acyl-carrier-protein] and UDP-N-acetyl-alpha-D-glucosamine
Step 2 of 6: UDP-3-O-acyl-N-acetylglucosamine deacetylase (EC 3.5.1.108). Genes: lpxC (UABAM_00166, A0A5S9IHS4)
  a UDP-3-O-[(3R)-3-hydroxyacyl]-N-acetyl-alpha-D-glucosamine + H2O = a UDP-3-O-[(3R)-3-hydroxyacyl]-alpha-D-glucosamine + acetate [RHEA:67816]
Step 6 of 6: tetraacyldisaccharide 4'-kinase (EC 2.7.1.130). Genes: lpxK (UABAM_02432, A0A5S9IMB7)
  a lipid A disaccharide + ATP = a lipid IVA + ADP + H(+) [RHEA:67840]
